# Cell cycle organisation > organelle division > mitochondrion and peroxisome division > DRP3-recruiting factor (FIS1)

Organism: Oryza sativa ssp. indica
Source: MapMan bin assignment (PLAZA 5.0)

Genes assigned to this bin (3):
- OsR498G0102706400.01
- OsR498G0305971000.01
- OsR498G0510740600.01

Identifier: 13.6.2.2
Parent bin: Cell cycle organisation > organelle division > mitochondrion and peroxisome division
